Carbohydrate-active enzymes of one genome, by CAZy family (locus or protein name [GenBank protein]).
Glycoside Hydrolases (GH) in 48 proteins; GlycosylTransferases (GT) in 41 proteins; Carbohydrate Esterases (CE) in 6 proteins; Carbohydrate-Binding Modules (CBM) in 8 proteins

GH1
  NCTC9088_02257 (CelA) [VEC56186.1]
  NCTC9088_00845 (BglA) [VEC52240.1]
  NCTC9088_04574 (Bglh_2) [VEC61603.1]
  NCTC9088_01058 (AscB) [VEC52852.1]
GH2
  NCTC9088_02145 (UidA) [VEC55871.1]
  NCTC9088_00647 (EbgA) [VEC51323.1]
  NCTC9088_03499 (LacZ) [VEC59929.1]
GH3
  NCTC9088_01605 (BglX) [VEC54360.1]
  NCTC9088_02661 (NagZ) [VEC57555.1]
GH4
  NCTC9088_00022 (YsdC) (fragment) [VEC49536.1]
  NCTC9088_02019 (CelF) [VEC55522.1]
  NCTC9088_04137 (MelA) [VEC60874.1]
  NCTC9088_00021 (AglB) (fragment) [VEC49533.1]
GH8
  NCTC9088_00189 (YhjM) [VEC50033.1]
GH13
  NCTC9088_02456 (GtfA) [VEC56984.1]
  NCTC9088_00141 (MalS) [VEC49876.1]
  NCTC9088_04014 (TreC) [VEC60681.1]
  NCTC9088_01829 (AmyA) [VEC54977.1]
GH23
  NCTC9088_01205 (MltF) [VEC53233.1]
  NCTC9088_03872 (SlT) [VEC60446.1]
  NCTC9088_00779 (MltC) [VEC52051.1]
  NCTC9088_02581 (EmtA) [VEC57329.1]
GH23+CBM50+CBM50
  NCTC9088_03647 (MltD) [VEC60082.1]
GH24
  NCTC9088_03293 [VEC59550.1]
  NCTC9088_02209 [VEC56053.1]
GH25
  NCTC9088_01639 (YegX) [VEC54453.1]
GH31
  NCTC9088_04401 (Yici_2) [VEC61306.1]
  NCTC9088_00050 (Yici_1) [VEC49612.1]
GH32
  NCTC9088_01400 (CscA) [VEC53765.1]
GH37
  NCTC9088_00201 (TreF) [VEC50063.1]
  NCTC9088_02577 (TreA) [VEC57319.1]
GH38
  NCTC9088_03085 (MngB) [VEC59162.1]
GH63
  NCTC9088_00643 (YgjK) [VEC51310.1]
GH65
  NCTC9088_02449 (KojP) [VEC56963.1]
GH73
  NCTC9088_00142 (BaX) [VEC49879.1]
  NCTC9088_02687 (FlgJ) [VEC57612.1]
GH77
  NCTC9088_00316 (MalQ) [VEC50401.1]
GH102
  NCTC9088_00949 (MltA) [VEC52535.1]
GH103
  NCTC9088_01073 (MltB) [VEC52898.1]
GH104
  NCTC9088_02884 [VEC58676.1]
GH186
  NCTC9088_02719 (MdoG) [VEC58190.1]
  NCTC9088_02372 (MdoD) [VEC56751.1]
GHnc
  NCTC9088_00903 (fragment) [VEC52407.1]
  NCTC9088_02671 (YceG) [VEC57575.1]
GT2
  NCTC9088_02718 (ModH) [VEC58187.1]
  NCTC9088_00084 (KfoC) [VEC49707.1]
  NCTC9088_01710 [VEC54650.1]
  NCTC9088_03484 (IcaA) [VEC59900.1]
  NCTC9088_02742 (PgaC) [VEC58255.1]
  NCTC9088_00091 (Hyad_1) [VEC49727.1]
  NCTC9088_01493 (YfbF) [VEC54041.1]
  NCTC9088_00187 (BcsA) [VEC50026.1]
  NCTC9088_01686 (WcaE) [VEC54581.1]
  NCTC9088_01682 (WcaA) [VEC54570.1]
GT4
  NCTC9088_01698 (WcaL) [VEC54617.1]
  NCTC9088_00078 (RfaG) [VEC49689.1]
  NCTC9088_01691 (WcaI) [VEC54596.1]
  NCTC9088_01712 [VEC54656.1]
  NCTC9088_01713 (fragment) [VEC54659.1]
  NCTC9088_01714 (PimB) (fragment) [VEC54662.1]
GT5
  NCTC9088_00301 (GlgA) [VEC50354.1]
GT8
  NCTC9088_00080 (Rfaj_1) [VEC49695.1]
  NCTC9088_00081 (Rfaj_2) [VEC49698.1]
  NCTC9088_00083 (Rfaj_3) [VEC49704.1]
GT9
  NCTC9088_00087 (RfaF) [VEC49716.1]
  NCTC9088_00086 (RfaC) [VEC49713.1]
  NCTC9088_00077 (WaaQ) [VEC49686.1]
GT19
  NCTC9088_03678 (LpxB) [VEC60106.1]
GT20
  NCTC9088_01859 (OtsA) [VEC55056.1]
GT26
  NCTC9088_04496 (RffM) [VEC61462.1]
GT28
  NCTC9088_03769 (MurG) [VEC60265.1]
GT30
  NCTC9088_00075 (KdtA) [VEC49683.1]
GT35
  NCTC9088_00302 (GlgP) [VEC50357.1]
  NCTC9088_00315 (MalP) [VEC50397.1]
GT51
  NCTC9088_01247 (PbpC) [VEC53345.1]
  NCTC9088_03711 (MrcB) [VEC60153.1]
  NCTC9088_00339 (MrcA) [VEC50470.1]
  NCTC9088_00509 (MtgA) [VEC50935.1]
GT56
  NCTC9088_04498 (RffT) [VEC61466.1]
GT83
  NCTC9088_01490 (ArnT) [VEC54033.1]
GT119
  NCTC9088_03180 (MrdB) [VEC59340.1]
  NCTC9088_03770 (FtsW) [VEC60267.1]
GT120
  NCTC9088_04497 (WecF) [VEC61464.1]
GT121
  NCTC9088_00085 (RfaL) [VEC49710.1]
GTnc
  NCTC9088_01684 (WcaC) [VEC54576.1]
CE4+GH153
  NCTC9088_02741 (PgaB) [VEC58252.1]
CE8
  NCTC9088_03042 (YbhC) [VEC59090.1]
CE9
  NCTC9088_00585 (AgaA) [VEC51141.1]
  NCTC9088_03141 (NagA) [VEC59277.1]
CE11
  NCTC9088_03763 (LpxC) [VEC60253.1]
CEnc
  NCTC9088_03961 (YjhS) [VEC60592.1]
CBM34+GH13
  NCTC9088_03449 (MalZ) [VEC59828.1]
CBM48+GH13
  NCTC9088_00298 (GlgB) [VEC50345.1]
  NCTC9088_00299 (GlgX) [VEC50348.1]
CBM50
  NCTC9088_01024 (NlpD) [VEC52751.1]
  NCTC9088_01898 (LytM) [VEC55169.1]
  NCTC9088_01110 (YgaU) [VEC52986.1]
  NCTC9088_00881 (YgeR) [VEC52347.1]

The entry described above is Escherichia coli NCTC9088.